Organism: Zostera marina
Source: MapMan bin assignment (PLAZA 5.0)

Genes assigned to this bin (1):
- Zosma05g18500

MapMan bin: RNA processing > mRNA silencing > miRNA pathway > pri-miRNA-DCL1 association factor (DAWDLE)
Identifier: 16.9.2.2
Parent bin: RNA processing > mRNA silencing > miRNA pathway
